Peptidoglycan biosynthesis - Psychromonas sp. CNPT3
KEGG pathway psy00550
Organism: Psychromonas sp. CNPT3 (Prokaryotes > Bacteria > other Gammaproteobacteria > Psychromonas)
The steps and any description are KEGG's general ones. This genome's genes are matched to them by orthology.
Class: Metabolism > Glycan biosynthesis and metabolism

Reactions:
  UDP-N-acetyl-alpha-D-glucosamine => UDP-N-acetyl-3-(1-carboxyvinyl)-D-glucosamine. Phosphoenolpyruvate + UDP-N-acetyl-alpha-D-glucosamine <=> UDP-N-acetyl-3-(1-carboxyvinyl)-D-glucosamine + Orthophosphate (R00660, EC 2.5.1.7). Catalysed by UDP-N-acetylglucosamine 1-carboxyvinyltransferase: PCNPT3_09735.
  UDP-N-acetyl-3-(1-carboxyvinyl)-D-glucosamine => UDP-N-acetylmuramate. UDP-N-acetylmuramate + NAD+ <=> UDP-N-acetyl-3-(1-carboxyvinyl)-D-glucosamine + NADH + H+ (R03191, EC 1.3.1.98). Catalysed by UDP-N-acetylmuramate dehydrogenase: PCNPT3_12395.
  UDP-N-acetylmuramate => UDP-N-acetylmuramoyl-L-alanine. ATP + UDP-N-acetylmuramate + L-Alanine <=> ADP + Orthophosphate + UDP-N-acetylmuramoyl-L-alanine (R03193, EC 6.3.2.8). Catalysed by UDP-N-acetylmuramate--alanine ligase: PCNPT3_03500.
  UDP-N-acetylmuramoyl-L-alanine => UDP-N-acetylmuramoyl-L-alanyl-D-glutamate. ATP + UDP-N-acetylmuramoyl-L-alanine + D-Glutamate <=> ADP + Orthophosphate + UDP-N-acetylmuramoyl-L-alanyl-D-glutamate (R02783, EC 6.3.2.9). Catalysed by UDP-N-acetylmuramoylalanine--D-glutamate ligase: PCNPT3_03485.
  UDP-N-acetylmuramoyl-L-alanyl-gamma-D-glutamyl-L-lysine + D-Alanyl-D-alanine => UDPMurNAc(oyl-L-Ala-D-gamma-Glu-L-Lys-D-Ala-D-Ala). ATP + UDP-N-acetylmuramoyl-L-alanyl-gamma-D-glutamyl-L-lysine + D-Alanyl-D-alanine <=> ADP + Orthophosphate + UDPMurNAc(oyl-L-Ala-D-gamma-Glu-L-Lys-D-Ala-D-Ala) (R04573, EC 6.3.2.10). Catalysed by UDP-N-acetylmuramoyl-tripeptide--D-alanyl-D-alanine ligase: PCNPT3_03475.
  UDPMurNAc(oyl-L-Ala-D-gamma-Glu-L-Lys-D-Ala-D-Ala) + di-trans,poly-cis-Undecaprenyl phosphate => MurAc(oyl-L-Ala-D-gamma-Glu-L-Lys-D-Ala-D-Ala)-diphospho-undecaprenol. UDPMurNAc(oyl-L-Ala-D-gamma-Glu-L-Lys-D-Ala-D-Ala) + di-trans,poly-cis-Undecaprenyl phosphate <=> UMP + MurAc(oyl-L-Ala-D-gamma-Glu-L-Lys-D-Ala-D-Ala)-diphospho-undecaprenol (R05629, EC 2.7.8.13). Catalysed by phospho-N-acetylmuramoyl-pentapeptide-transferase: PCNPT3_03480.
  MurAc(oyl-L-Ala-D-gamma-Glu-L-Lys-D-Ala-D-Ala)-diphospho-undecaprenol => Undecaprenyl-diphospho-N-acetylmuramoyl-(N-acetylglucosamine)-L-alanyl-gamma-D-glutamyl-L-lysyl-D-alanyl-D-alanine. MurAc(oyl-L-Ala-D-gamma-Glu-L-Lys-D-Ala-D-Ala)-diphospho-undecaprenol + UDP-N-acetyl-alpha-D-glucosamine <=> Undecaprenyl-diphospho-N-acetylmuramoyl-(N-acetylglucosamine)-L-alanyl-gamma-D-glutamyl-L-lysyl-D-alanyl-D-alanine + UDP (R05662, EC 2.4.1.227). Catalysed by UDP-N-acetylglucosamine--N-acetylmuramyl-(pentapeptide) pyrophosphoryl-undecaprenol N-acetylglucosamine transferase: PCNPT3_03495.
  UDP-N-acetylmuramoyl-L-alanyl-D-glutamate => UDP-N-acetylmuramoyl-L-alanyl-gamma-D-glutamyl-meso-2,6-diaminopimelate. ATP + UDP-N-acetylmuramoyl-L-alanyl-D-glutamate + meso-2,6-Diaminoheptanedioate <=> ADP + Orthophosphate + UDP-N-acetylmuramoyl-L-alanyl-gamma-D-glutamyl-meso-2,6-diaminopimelate (R02788, EC 6.3.2.13). Catalysed by UDP-N-acetylmuramoyl-L-alanyl-D-glutamate--2,6-diaminopimelate ligase: PCNPT3_03470.
  UDP-N-acetylmuramoyl-L-alanyl-gamma-D-glutamyl-meso-2,6-diaminopimelate + D-Alanyl-D-alanine => UDP-N-acetylmuramoyl-L-alanyl-D-glutamyl-6-carboxy-L-lysyl-D-alanyl-D-alanine. ATP + UDP-N-acetylmuramoyl-L-alanyl-gamma-D-glutamyl-meso-2,6-diaminopimelate + D-Alanyl-D-alanine <=> ADP + Orthophosphate + UDP-N-acetylmuramoyl-L-alanyl-D-glutamyl-6-carboxy-L-lysyl-D-alanyl-D-alanine (R04617, EC 6.3.2.10). Catalysed by UDP-N-acetylmuramoyl-tripeptide--D-alanyl-D-alanine ligase: PCNPT3_03475.
  UDP-N-acetylmuramoyl-L-alanyl-D-glutamyl-6-carboxy-L-lysyl-D-alanyl-D-alanine + di-trans,poly-cis-Undecaprenyl phosphate => Undecaprenyl-diphospho-N-acetylmuramoyl-L-alanyl-D-glutamyl-meso-2,6-diaminopimeloyl-D-alanyl-D-alanine. UDP-N-acetylmuramoyl-L-alanyl-D-glutamyl-6-carboxy-L-lysyl-D-alanyl-D-alanine + di-trans,poly-cis-Undecaprenyl phosphate <=> UMP + Undecaprenyl-diphospho-N-acetylmuramoyl-L-alanyl-D-glutamyl-meso-2,6-diaminopimeloyl-D-alanyl-D-alanine (R05630, EC 2.7.8.13). Catalysed by phospho-N-acetylmuramoyl-pentapeptide-transferase: PCNPT3_03480.
  Undecaprenyl-diphospho-N-acetylmuramoyl-L-alanyl-D-glutamyl-meso-2,6-diaminopimeloyl-D-alanyl-D-alanine => Undecaprenyl-diphospho-N-acetylmuramoyl-(N-acetylglucosamine)-L-alanyl-D-glutamyl-meso-2,6-diaminopimeloyl-D-alanyl-D-alanine. Undecaprenyl-diphospho-N-acetylmuramoyl-L-alanyl-D-glutamyl-meso-2,6-diaminopimeloyl-D-alanyl-D-alanine + UDP-N-acetyl-alpha-D-glucosamine <=> Undecaprenyl-diphospho-N-acetylmuramoyl-(N-acetylglucosamine)-L-alanyl-D-glutamyl-meso-2,6-diaminopimeloyl-D-alanyl-D-alanine + UDP (R05032, EC 2.4.1.227). Catalysed by UDP-N-acetylglucosamine--N-acetylmuramyl-(pentapeptide) pyrophosphoryl-undecaprenol N-acetylglucosamine transferase: PCNPT3_03495.
  UDP-N-acetyl-3-(1-carboxyvinyl)-D-glucosamine => UDP-N-acetylmuramate. UDP-N-acetylmuramate + NADP+ <=> UDP-N-acetyl-3-(1-carboxyvinyl)-D-glucosamine + NADPH + H+ (R03192, EC 1.3.1.98). Catalysed by UDP-N-acetylmuramate dehydrogenase: PCNPT3_12395.
  D-Alanine <=> D-Alanyl-D-alanine. ATP + 2 D-Alanine <=> ADP + Orthophosphate + D-Alanyl-D-alanine (R01150, EC 6.3.2.4). Catalysed by D-alanine-D-alanine ligase: PCNPT3_03505.
  trans,trans-Farnesyl diphosphate => di-trans,poly-cis-Undecaprenyl diphosphate. trans,trans-Farnesyl diphosphate + 8 Isopentenyl diphosphate <=> di-trans,poly-cis-Undecaprenyl diphosphate + 8 Diphosphate (R06447, EC 2.5.1.31). Catalysed by undecaprenyl diphosphate synthase: PCNPT3_10225.
  di-trans,poly-cis-Undecaprenyl diphosphate => di-trans,poly-cis-Undecaprenyl phosphate. di-trans,poly-cis-Undecaprenyl diphosphate + H2O <=> di-trans,poly-cis-Undecaprenyl phosphate + Orthophosphate (R05627, EC 3.6.1.27). Catalysed by undecaprenyl-diphosphatase: PCNPT3_12620.

Other genes on the map:
  PCNPT3_12735: penicillin-binding protein, 1A family protein [K05366; EC 2.4.99.28, 3.4.16.4]
  PCNPT3_10790: penicillin-binding protein 1B [K05365; EC 2.4.99.28, 3.4.16.4]
  PCNPT3_03435: Fis family transcriptional regulator [K05515; EC 3.4.16.4]
  PCNPT3_03465: peptidoglycan glycosyltransferase [K03587; EC 3.4.16.4]
  PCNPT3_10630: serine-type D-Ala-D-Ala carboxypeptidase [K07258; EC 3.4.16.4]
  PCNPT3_02350: D-alanyl-D-alanine carboxypeptidase/D-alanyl-D-alanine-endopeptidase [K07259; EC 3.4.16.4, 3.4.21.-]
